Clusters of the STRING functional association network
Organism: Anaplasma marginale str. Florida

Antiporter activity, and Proton-conducting membrane transporter: nuoN, nuoL2, AMF_RS06060, nuoL3, AMF_RS08175, AMF_RS08180, AMF_RS08185, AMF_RS08190, AMF_RS08195, AMF_RS08205
Antiporter activity, and Ion transmembrane transporter activity: AMF_RS06060, AMF_RS08175, AMF_RS08185, AMF_RS08190, AMF_RS08195
Ribosome: rpsP, rplT, rpmE, rplY, rpmI, rpmG, rpmF, rpmH, rpsF, rpsR, rplI, rpsU, rpsG, fusA, tuf, rplK, rplA, rplJ, rplL, rpsD, efp, rpsO, rpmJ, rpmA, rplU, rpsB, rpmB, rplQ, rpsK, rpsM, rplO, rpsE, rplR, rplF, rpsH, rpsN, rplE, rplX, rplN, rpsQ, rpmC, rplP, rpsC, rplV, rpsS, rplB, rplW, rplD, rplC, rpsJ, rpsA, rpsI, rplM, rpsT, rplS
Terpenoid backbone biosynthesis, and Metallo-beta-lactamase: ispF, ispD, AMF_RS05955, ispE, gcpE, dxr, lytB, ispA, AMF_RS08245, tgt, ispB
Terpenoid metabolic process: ispF, ispD, ispE, gcpE, dxr, lytB
Ribosome: rpsP, rplT, rpmE, rplY, rpmI, rpmG, rpmF, rpmH, rpsF, rpsR, rplI, rpsU, fusA, rplK, rplA, rplJ, rplL, efp, rpsO, rpmJ, rpmA, rplU, rpsB, rpmB, rplQ, rpsK, rpsM, rplO, rpsE, rplR, rplF, rpsN, rplE, rplX, rplN, rpsQ, rpmC, rplP, rpsC, rplV, rpsS, rplB, rplW, rplD, rplC, rpsJ, rpsI, rplM, rpsT, rplS
Polyprenyl synthetase, and Metallo-beta-lactamase: AMF_RS05955, ispA, AMF_RS08245, tgt, ispB
Ribosome: rpsP, rplT, rpmE, rplY, rpmI, rpmG, rpmF, rpmH, rpsF, rpsR, rplI, rpsU, fusA, rplK, rplA, rplJ, rplL, rpsO, rpmJ, rpmA, rplU, rpsB, rpmB, rplQ, rpsK, rpsM, rplO, rpsE, rplR, rplF, rpsN, rplE, rplX, rplN, rpsQ, rplP, rplV, rplB, rplW, rplD, rplC, rpsI, rplM, rpsT, rplS
Lipid metabolic process, and Biotin metabolism: ptr1, AMF_RS05430, fabD, AMF_RS05505, msp1b, AMF_RS05770, fabK, cybB, bioF, pgpA, fabB, birA, fab1, pssA, psd, AMF_RS07025, bioA, fabG, typA, pccB, engA, pycA, fabH, plsX, qor, AMF_RS08655, bioB, gpsA, fabZ, pgsA, egsA, czcD, dtbS, plsC, plsY
Lipid biosynthetic process, and Biotin metabolism: ptr1, fabD, AMF_RS05505, fabK, cybB, bioF, pgpA, fabB, birA, fab1, pssA, psd, AMF_RS07025, bioA, fabG, typA, pccB, engA, pycA, fabH, plsX, AMF_RS08655, bioB, gpsA, fabZ, pgsA, egsA, dtbS, plsC, plsY
Biotin metabolism, and CoA carboxylase activity: ptr1, fabD, bioF, fabB, birA, fab1, AMF_RS07025, bioA, fabG, pccB, pycA, fabH, AMF_RS08655, bioB, fabZ, dtbS
Fatty acid metabolism, and CoA carboxylase activity: ptr1, fabD, fabB, birA, fab1, fabG, pccB, pycA, fabH, AMF_RS08655, fabZ
Fatty acid metabolism: fabD, fabB, fabG, fabH, fabZ
Ribosome: rplT, rplY, rpmI, rpmG, rpsF, rpsR, rplI, fusA, rplK, rplJ, rplL, rpmJ, rpmA, rplU, rpsB, rplQ, rpsK, rpsM, rplO, rpsE, rplR, rplF, rpsN, rplE, rplX, rplN, rpsQ, rplP, rplV, rplB, rplW, rplD, rplC, rpsI, rplS
Biotin metabolic process, and Aminotransferase class-V: bioF, AMF_RS07025, bioA, bioB, dtbS
Structural constituent of ribosome: rplT, rpmI, rpmG, rpsF, fusA, rplK, rplL, rpmJ, rplU, rplQ, rpsK, rpsM, rplO, rpsE, rplR, rplF, rpsN, rplE, rplX, rplN, rpsQ, rplP, rplV, rplB, rplW, rplD, rplC, rplS
Structural constituent of ribosome: rpmI, rpsF, fusA, rplK, rplL, rpmJ, rplU, rplQ, rpsK, rpsM, rplO, rplF, rpsN, rplE, rplX, rplN, rpsQ, rplP, rplV, rplC, rplS
Glycerolipid metabolism, and 50S ribosome-binding GTPase: typA, engA, plsX, gpsA, egsA, plsC, plsY
